Drug metabolism - other enzymes in unclassified Flavonifractor (metagenomic species pangenome msp_1310)
Subsystem of Gut microbiome atlas model msp_1310, a genome-scale metabolic model of unclassified Flavonifractor (metagenomic species pangenome msp_1310). It holds 9 reactions.
The model file names no subsystems; reactions are grouped by the subsystem or pathway that their identifiers have in BiGG, VMH, KEGG or MetaCyc, so a group may be only a fragment of its pathway.

1. 5'-deoxy-5-fluorocytidine aminohydrolase, EC 3.5.4.5
   NH3 + Doxifluridine => H2O + H+ + 5'-Deoxy-5-fluorocytidine  (cytosol)

2. 5,6-dihydro-5-fluorouracil amidohydrolase, EC 3.5.2.2
   H2O + 5-Fluorodihydrouracil => H+ + 2-Fluoro-3-ureidopropionic acid  (cytosol)

3. 5-fluorouridine:phosphate alpha-D-ribosyltransferase, EC 2.4.2.3
   Ribose 1-phosphate + 5-FU <=> Phosphate + H+ + 5-Fluorouridine  (cytosol)

4. ATP:5-fluorouridine 5'-phosphotransferase, EC 2.7.1.48
   ATP + 5-Fluorouridine <=> ADP + 5-Fluorouridine monophosphate  (cytosol)

5. 5-fluorouridine monophosphate:diphosphate, EC 2.4.2.10
   PRPP + 5-FU => PPi + 5-Fluorouridine monophosphate  (cytosol)

6. 6-thioinosine 5'-monophosphate:diphosphate, EC 2.4.2.8
   PRPP + Mercaptopurine <=> PPi + 6-Thioinosine 5'-monophosphate  (cytosol)

7. 6-methylthiopurine 5'-monophosphate ribonucleotide:diphosphate, EC 2.4.2.8
   PRPP + 6-Methylmercaptopurine => PPi + 6-Methylthioinosine-5'-monophosphate  (cytosol)

8. 6-thioguanosine monophosphate:diphosphate, EC 2.4.2.8
   PRPP + Thioguanine <=> PPi + 6-Thioguanosine monophosphate  (cytosol)

9. 6-thioxanthine 5'-monophosphate:L-glutamine amido-ligase, EC 6.3.5.2
   PPi + AMP + L-Glutamate + H+ + 6-Thioguanosine monophosphate => H2O + ATP + L-Glutamine + 6-Thioxanthine 5'-monophosphate  (cytosol)